5-phospho-alpha-D-ribose 1-diphosphate biosynthesis in Bacillus amyloliquefaciens

Class: Metabolic intermediate biosynthesis. Proteins placed by automatic annotation (unreviewed entries).

Sub-pathway: 5-phospho-alpha-D-ribose 1-diphosphate from D-ribose 5-phosphate (route I)
Step 1 of 1: ribose-phosphate diphosphokinase (EC 2.7.6.1). Genes: prs (BKP66_19260, E7EAU9)
  D-ribose 5-phosphate + ATP = 5-phospho-alpha-D-ribose 1-diphosphate + AMP + H(+) [RHEA:15609]
